Organism: Quercus lobata
Source: ValleyoakCyc enzyme list, placed on PMN pathways by enzyme name (computationally predicted pathway/genome database)

Reaction steps:
1. chorismate => prephenate (EC 5.4.99.5)
   enzyme: chorismate mutase, encoded by QL03P070061, QL02P018913, QL02P018931, QL02P018947, QL02P039270
2. prephenate + L-glutamate <=> L-arogenate + 2-oxoglutarate (EC 2.6.1.79)
   no enzyme is linked to this step in the database
3. H+ + L-arogenate => CO2 + H2O + L-phenylalanine (EC 4.2.1.91)
   enzyme: arogenate dehydratase, encoded by QL05P072984, QL01P013664, QL08P005768, QL08P032743, QL01P036598, QL93P0073_0439, QL93P0073_0444

Genes (12): CM3, QL02P018913, QL02P018931, QL02P018947, CM1, QL05P072984, QL01P013664, QL08P005768, QL08P032743, QL01P036598, QL93P0073_0439, QL93P0073_0444

The pathway described above is: L-phenylalanine biosynthesis II

Identifier: PWY-3462
Pathway class: L-phenylalanine Biosynthesis
Part of: superpathway of L-phenylalanine and L-tyrosine biosynthesis
Evidence in the reference record: computational

Summary (from the reference record of this pathway):
The three aromatic amino acids, tryptophan, tyrosine, and phenylalanine, derived from the common precursor chorismate, are not only constituents of proteins but also precursors of many secondary metabolites found in plants. There are two possible routes to synthesize phenylalanine from the intermediate prephenate: via arogenate by the activity of prephenate aminotransferase or via phenylpyruvate by the activity of prephenate dehydratase. The phenylpyruvate route has been confirmed in many microorganisms including E.coli and yeast. However, compiling evidence suggests that many plants employ the arogenate route. There is so far no evidence for the phenylpyruvate route in plants. Prephenate dehydratase has never been detected in any plants. Yet, the two alternative routes have been reported co-exist in many microorganisms. Arogenate is the branch-point and the immediate precursor for the synthesis of both tyrosine and phenylalanine. Arogenate dehydratase is the key enzyme channeling arogenate towards phenylalanine synthesis. Its activity is strongly feedback inhibited by phenylalanine.
